Target: C2CD5
Organism: Homo sapiens
Evidence: text mining, prediction, high-throughput screens or automatic expansion of pathway diagrams; not curated as such by hand
Identifier: Q86YS7
Protein name: C2 domain-containing protein 5

Text-mined or predicted regulation:
- Transcription factors without a cited paper, each regulates transcription of C2CD5: CEBPA, CTCF, E2F4, EGR1, ESR1, ETS1, FOS, GATA2, MITF, SPI1, STAT1, TFAP2C, VDR [PAZAR, DoRothEA confidence D]; SRF [ENCODE-proximal]